Organism: Chryseolinea soli. Proteins placed by automatic annotation (unreviewed entries).

Member: molybdopterin molybdotransferase (EC 2.10.1.1). Genes: D4L85_18500 (A0A385SS13)
  adenylyl-molybdopterin + molybdate = Mo-molybdopterin + AMP + H(+) [RHEA:35047]
Member: GTP 3',8-cyclase (EC 4.1.99.22). Genes: moaA (D4L85_18390, A0A385SMK1)
  GTP + AH2 + S-adenosyl-L-methionine = (8S)-3',8-cyclo-7,8-dihydroguanosine 5'-triphosphate + 5'-deoxyadenosine + L-methionine + A + H(+) [RHEA:49576]
Member: cyclic pyranopterin monophosphate synthase (EC 4.6.1.17). Genes: moaC (D4L85_18495, A0A385SMM2)
  (8S)-3',8-cyclo-7,8-dihydroguanosine 5'-triphosphate = cyclic pyranopterin phosphate + diphosphate [RHEA:49580]

Pathway: molybdopterin biosynthesis (cofactor biosynthesis) in Chryseolinea soli.
